MapMan bin: amino acid metabolism > synthesis > aromatic aa > phenylalanine
Species: Eucalyptus grandis
Database: MapMan bin assignment (MapMan 3, Phytozome 201)
Identifier: 13.1.6.3
Parent bin: amino acid metabolism > synthesis > aromatic aa
Child terms with annotated genes: amino acid metabolism > synthesis > aromatic aa > phenylalanine > arogenate dehydratase / prephenate dehydratase (4); amino acid metabolism > synthesis > aromatic aa > phenylalanine (1); amino acid metabolism > synthesis > aromatic aa > phenylalanine (1); amino acid metabolism > synthesis > aromatic aa > phenylalanine (1)

amino acid metabolism > synthesis > aromatic aa > phenylalanine > arogenate dehydratase / prephenate dehydratase (4):
- LOC104421693 (arogenate dehydratase/prephenate dehydratase 2, chloroplastic)
- LOC104435317 (arogenate dehydratase/prephenate dehydratase 1, chloroplastic)
- LOC104445701 (arogenate dehydratase/prephenate dehydratase 1, chloroplastic)
- XM_030625964.1

amino acid metabolism > synthesis > aromatic aa > phenylalanine (1):
- prephenate

amino acid metabolism > synthesis > aromatic aa > phenylalanine (1):
- phenylalanine

amino acid metabolism > synthesis > aromatic aa > phenylalanine (1):
- phenylpyruvate
